Lelliottia_amnigena_S13_bc13_testmultiplegenomes (TheMEMOLab/SalmonMicrobialGenomeAtlas_SMGA): NAD metabolism
Organism: Lelliottia amnigena
23 reactions and 27 genes.

- L-aspartate + H2O + O2 => Hydrogen peroxide + Ammonium + Oxaloacetate in the cytosol. L-aspartate oxidase (EC 1.4.3.16, 1.4.3.2), encoded by Lelliottia_amnigena_S13_bc13__testmultiplegenomes.RAST.CDS.18 or Lelliottia_amnigena_S13_bc13__testmultiplegenomes.RAST.CDS.17.
- L-aspartate + Fumarate => H+ + Iminoaspartate + Succinate in the cytosol. L-aspartate oxidase (EC 1.5.99), no gene assigned.
- Dihydroxyacetone phosphate + Iminoaspartate => 2 H2O + phosphate + quinolinate(2-) in the cytosol. quinolinate synthase (EC 2.5.1.72), encoded by Lelliottia_amnigena_S13_bc13__testmultiplegenomes.RAST.CDS.2507.
- 2 H+ + 5-Phospho-alpha-D-ribose 1-diphosphate + quinolinate(2-) => CO2 + Nicotinate D-ribonucleotide + Diphosphate in the cytosol. Nicotinate-Nucleotide Diphosphorylase (Carboxylating) (EC 2.4.2.19), encoded by Lelliottia_amnigena_S13_bc13__testmultiplegenomes.RAST.CDS.3100.
- ATP + H+ + Nicotinate D-ribonucleotide => Deamino-NAD+ + Diphosphate in the cytosol. Nicotinate-Nucleotide Adenylyltransferase (EC 2.7.7.1, 2.7.7.18), encoded by Lelliottia_amnigena_S13_bc13__testmultiplegenomes.RAST.CDS.2590 or Lelliottia_amnigena_S13_bc13__testmultiplegenomes.RAST.CDS.2591.
- ATP + Deamino-NAD+ + Ammonium => AMP + H+ + NAD+ + Diphosphate in the cytosol. NAD synthase (nh3) (EC 6.3.1.5, 6.3.5.1), encoded by Lelliottia_amnigena_S13_bc13__testmultiplegenomes.RAST.CDS.1944.
- 5,6-Dimethylbenzimidazole + Nicotinate D-ribonucleotide => N1-(5-Phospho-alpha-D-ribosyl)-5,6-dimethylbenzimidazole + H+ + Nicotinate in the cytosol. Nicotinate-nucleotide dimethylbenzimidazole phosphoribosyltransferase (EC 2.4.2.21), no gene assigned.
- ATP + H2O + Nicotinate + 5-Phospho-alpha-D-ribose 1-diphosphate => ADP + Nicotinate D-ribonucleotide + phosphate + Diphosphate in the cytosol. nicotinic acid mononucleotide pyrophosphorylase (EC 6.3.4.21), encoded by Lelliottia_amnigena_S13_bc13__testmultiplegenomes.RAST.CDS.2269.
- H2O + Nicotinate D-ribonucleotide => Nicotinate D-ribonucleoside + phosphate in the cytosol. Nicotinate D-Ribonucleotide Phosphohydrolase (EC 3.1.3.-, 3.1.3.5), encoded by (Lelliottia_amnigena_S13_bc13__testmultiplegenomes.RAST.CDS.4989 or Lelliottia_amnigena_S13_bc13__testmultiplegenomes.RAST.CDS.4990) or (Lelliottia_amnigena_S13_bc13__testmultiplegenomes.RAST.CDS.2331 or Lelliottia_amnigena_S13_bc13__testmultiplegenomes.RAST.CDS.2786 or Lelliottia_amnigena_S13_bc13__testmultiplegenomes.RAST.CDS.2330) or (Lelliottia_amnigena_S13_bc13__testmultiplegenomes.RAST.CDS.4990 or Lelliottia_amnigena_S13_bc13__testmultiplegenomes.RAST.CDS.103 or Lelliottia_amnigena_S13_bc13__testmultiplegenomes.RAST.CDS.4049 or Lelliottia_amnigena_S13_bc13__testmultiplegenomes.RAST.CDS.4989).
- H+ + Nicotinate + alpha-D-Ribose 1-phosphate <=> Nicotinate D-ribonucleoside + phosphate in the cytosol. nucleotide phosphatase (EC 2.4.2.1), encoded by Lelliottia_amnigena_S13_bc13__testmultiplegenomes.RAST.CDS.3227.
- H2O + NMN <=> Ammonium + Nicotinate D-ribonucleotide in the cytosol. Nicotinamide-D-Ribonucleotide Amidohydrolase, encoded by Lelliottia_amnigena_S13_bc13__testmultiplegenomes.RAST.CDS.5087 or Lelliottia_amnigena_S13_bc13__testmultiplegenomes.RAST.CDS.5038.
- H+ + Nicotinate + 5-Phospho-alpha-D-ribose 1-diphosphate => Nicotinate D-ribonucleotide + Diphosphate in the cytosol. NAPRTase (EC 2.4.2.11), encoded by Lelliottia_amnigena_S13_bc13__testmultiplegenomes.RAST.CDS.2269.
- L-aspartate + O2 => Hydrogen peroxide + H+ + Iminoaspartate in the cytosol. L-aspartate oxidase (EC 1.4.3.16), encoded by Lelliottia_amnigena_S13_bc13__testmultiplegenomes.RAST.CDS.18 or Lelliottia_amnigena_S13_bc13__testmultiplegenomes.RAST.CDS.17.
- H2O + NAD+ => AMP + 2 H+ + NMN in the cytosol. NAD diphosphatase (EC 3.6.1.22, 3.6.1.9), encoded by Lelliottia_amnigena_S13_bc13__testmultiplegenomes.RAST.CDS.3605.
- ATP + H+ + NMN => NAD+ + Diphosphate in the cytosol. nicotinamide-nucleotide adenylyltransferase (EC 2.7.7.1, 2.7.7.18), encoded by Lelliottia_amnigena_S13_bc13__testmultiplegenomes.RAST.CDS.3221 or (Lelliottia_amnigena_S13_bc13__testmultiplegenomes.RAST.CDS.2591 or Lelliottia_amnigena_S13_bc13__testmultiplegenomes.RAST.CDS.2590).
- ADP + H+ + NMN => ATP + N-Ribosylnicotinamide in the cytosol. NMN phosphatase, encoded by Lelliottia_amnigena_S13_bc13__testmultiplegenomes.RAST.CDS.3221.
- phosphate + N-Ribosylnicotinamide <=> H+ + Nicotinamide + alpha-D-Ribose 1-phosphate in the cytosol. Purine-Nucleoside Phosphorylase (EC 2.4.2, 2.4.2.1), encoded by Lelliottia_amnigena_S13_bc13__testmultiplegenomes.RAST.CDS.3227.
- H2O + Nicotinamide => Nicotinate + Ammonium in the cytosol. nicotinamidase (EC 3.5.1.19), encoded by Lelliottia_amnigena_S13_bc13__testmultiplegenomes.RAST.CDS.1977.
- ATP + NAD+ => ADP + H+ + NADP+ in the cytosol. NAD Kinase (EC 2.7.1.23), encoded by Lelliottia_amnigena_S13_bc13__testmultiplegenomes.RAST.CDS.5183.
- dTTP + NAD+ => dTDP + H+ + NADP+ in the cytosol. NAD kinase (dTTP) (EC 2.7.1.23), encoded by Lelliottia_amnigena_S13_bc13__testmultiplegenomes.RAST.CDS.5183.
- Hydrogen peroxide + H+ + NADH => 2 H2O + NAD+ in the cytosol. NADH peroxidase, encoded by Lelliottia_amnigena_S13_bc13__testmultiplegenomes.RAST.CDS.2625 or Lelliottia_amnigena_S13_bc13__testmultiplegenomes.RAST.CDS.2624.
- NAD+ + NADPH <=> NADH + NADP+ in the cytosol. NAD(P) transhydrogenase (B-specific), encoded by Lelliottia_amnigena_S13_bc13__testmultiplegenomes.RAST.CDS.1734 or Lelliottia_amnigena_S13_bc13__testmultiplegenomes.RAST.CDS.4024 or Lelliottia_amnigena_S13_bc13__testmultiplegenomes.RAST.CDS.1734 or Lelliottia_amnigena_S13_bc13__testmultiplegenomes.RAST.CDS.1733.
- 2 H+ [extracellular space] + NADH [cytosol] + NADP+ [cytosol] => 2 H+ [cytosol] + NAD+ [cytosol] + NADPH [cytosol]. NAD(P) transhydrogenase (EC 1.6.1.1), encoded by Lelliottia_amnigena_S13_bc13__testmultiplegenomes.RAST.CDS.1734 or Lelliottia_amnigena_S13_bc13__testmultiplegenomes.RAST.CDS.1733 or Lelliottia_amnigena_S13_bc13__testmultiplegenomes.RAST.CDS.1734 or Lelliottia_amnigena_S13_bc13__testmultiplegenomes.RAST.CDS.4024.

Genes: Lelliottia_amnigena_S13_bc13__testmultiplegenomes.RAST.CDS.18, Lelliottia_amnigena_S13_bc13__testmultiplegenomes.RAST.CDS.17, Lelliottia_amnigena_S13_bc13__testmultiplegenomes.RAST.CDS.3605, Lelliottia_amnigena_S13_bc13__testmultiplegenomes.RAST.CDS.5183, Lelliottia_amnigena_S13_bc13__testmultiplegenomes.RAST.CDS.1944, Lelliottia_amnigena_S13_bc13__testmultiplegenomes.RAST.CDS.2269, Lelliottia_amnigena_S13_bc13__testmultiplegenomes.RAST.CDS.3221, Lelliottia_amnigena_S13_bc13__testmultiplegenomes.RAST.CDS.2591, Lelliottia_amnigena_S13_bc13__testmultiplegenomes.RAST.CDS.2590, Lelliottia_amnigena_S13_bc13__testmultiplegenomes.RAST.CDS.1977, Lelliottia_amnigena_S13_bc13__testmultiplegenomes.RAST.CDS.3100, Lelliottia_amnigena_S13_bc13__testmultiplegenomes.RAST.CDS.3227, Lelliottia_amnigena_S13_bc13__testmultiplegenomes.RAST.CDS.2625, Lelliottia_amnigena_S13_bc13__testmultiplegenomes.RAST.CDS.2624, Lelliottia_amnigena_S13_bc13__testmultiplegenomes.RAST.CDS.4989, Lelliottia_amnigena_S13_bc13__testmultiplegenomes.RAST.CDS.4990, Lelliottia_amnigena_S13_bc13__testmultiplegenomes.RAST.CDS.2331, Lelliottia_amnigena_S13_bc13__testmultiplegenomes.RAST.CDS.2786, Lelliottia_amnigena_S13_bc13__testmultiplegenomes.RAST.CDS.2330, Lelliottia_amnigena_S13_bc13__testmultiplegenomes.RAST.CDS.103, Lelliottia_amnigena_S13_bc13__testmultiplegenomes.RAST.CDS.4049, Lelliottia_amnigena_S13_bc13__testmultiplegenomes.RAST.CDS.2507, Lelliottia_amnigena_S13_bc13__testmultiplegenomes.RAST.CDS.1734, Lelliottia_amnigena_S13_bc13__testmultiplegenomes.RAST.CDS.4024, Lelliottia_amnigena_S13_bc13__testmultiplegenomes.RAST.CDS.1733, Lelliottia_amnigena_S13_bc13__testmultiplegenomes.RAST.CDS.5087, Lelliottia_amnigena_S13_bc13__testmultiplegenomes.RAST.CDS.5038